# DNA damage response > base excision repair (BER) > uracil repair DNA glycosylase (UNG)

Organism: Petunia axillaris
Source: MapMan bin assignment (PLAZA 5.0)

Genes assigned to this bin (1):
- Peaxi162Scf00818g00118

Identifier: 14.5.9
Parent bin: DNA damage response > base excision repair (BER)
